# Starch and sucrose metabolism - Babesia duncani
KEGG pathway bdw00500
Organism: Babesia duncani (Eukaryotes > Protists > Alveolates > Apicomplexans)
Projected from a reference pathway through KEGG orthologs, so not all of it need apply to this organism.
Only part of this genome's gene assignments is listed here.
Class: Metabolism > Carbohydrate metabolism

## Reactions
- D-Glucose => D-Glucose 6-phosphate. ATP + D-Glucose <=> ADP + D-Glucose 6-phosphate (R00299, EC 2.7.1.1). Catalysed by hexokinase: BdWA1_000033 (94334331).
- D-Fructose => D-Fructose 6-phosphate. ATP + D-Fructose <=> ADP + D-Fructose 6-phosphate (R00760, EC 2.7.1.1). Catalysed by hexokinase: BdWA1_000033.
